MapMan bin: Chromatin organisation > nucleosome remodeling > ISWI chromatin remodeling complexes > ISWI-CDM complex
Species: Triticum dicoccoides
Database: MapMan bin assignment (PLAZA 5.0)
Identifier: 12.4.2.2
Parent bin: Chromatin organisation > nucleosome remodeling > ISWI chromatin remodeling complexes
Child terms with annotated genes: Chromatin organisation > nucleosome remodeling > ISWI chromatin remodeling complexes > ISWI-CDM complex > component DDP (6); Chromatin organisation > nucleosome remodeling > ISWI chromatin remodeling complexes > ISWI-CDM complex > component MSI3 (1)

Chromatin organisation > nucleosome remodeling > ISWI chromatin remodeling complexes > ISWI-CDM complex > component DDP (6):
- LOC119295631 (DDT domain-containing protein PTM-like)
- LOC119353456 (DDT domain-containing protein PTM-like)
- LOC119362597 (DDT domain-containing protein PTM-like)
- TRIDC4AG029580
- TRIDC5AG022870
- TRIDC5BG023130

Chromatin organisation > nucleosome remodeling > ISWI chromatin remodeling complexes > ISWI-CDM complex > component MSI3 (1):
- LOC119311368 (histone-binding protein MSI1-like)
